# Cell cycle organisation > mitosis and meiosis > chromatin condensation > condensin I/II complex > component CAP-C/SMC4

Organism: Citrus clementina
Source: MapMan bin assignment (PLAZA 5.0)

Genes assigned to this bin (1):
- LOC18038819 (structural maintenance of chromosomes protein 4)

Identifier: 13.3.1.1.1
Parent bin: Cell cycle organisation > mitosis and meiosis > chromatin condensation > condensin I/II complex
